AGORA2 Streptococcus sanguinis SK1057: Vitamin A metabolism
Organism: Streptococcus sanguinis SK1057
4 reactions and 8 genes.

1. Retinol Dehydrogenase (All-Trans), EC 1.1.1.1, 1.1.1.105
   NAD+ + All-trans-Retinol <=> H+ + NADH + All-trans-Retinal  (cytosol)
   Genes: HMPREF9394_RS03735 or HMPREF9394_RS01830 or WP_002902508.1 or HMPREF9394_RS10190 or HMPREF9394_RS08470
   Rhea 21287; KEGG R02124; MetaNetX MNXR103439

2. Retinol Isomerase (11-Cis), EC 5.2.1.7
   All-trans-Retinol <=> 11-cis-retinol  (cytosol)
   Genes: WP_004187472.1
   MetaNetX MNXR104002

3. Long-Chain-Alcohol O-Fatty-Acyltransferase, EC 2.3.1.75, 2.3.1.76, 2.3.1.135
   Palmitoyl-CoA (n-C16:0CoA) + 11-cis-retinol <=> 11-Cis-Retinyl-Palmitate + CoA  (cytosol)
   Genes: pta [WP_002900314.1] or HMPREF9394_RS05035
   KEGG R08381

4. Acyl-CoA:retinol O-acyltransferase
   Acyl coenzyme A + All-trans-Retinol <=> Retinyl Ester + CoA + H+  (cytosol)
   Genes: pta [WP_002900314.1] or HMPREF9394_RS05035